# Biosynthesis of unsaturated fatty acids - Phocoenobacter skyensis
KEGG pathway psky01040
Organism: Phocoenobacter skyensis (Prokaryotes > Bacteria > other Gammaproteobacteria > Phocoenobacter)
The steps and any description are KEGG's general ones. This genome's genes are matched to them by orthology.
Class: Metabolism > Lipid metabolism

## Reactions
* Palmitoyl-CoA => Hexadecanoic acid. Palmitoyl-CoA + H2O <=> CoA + Hexadecanoic acid (R01274, EC 3.1.2.2, 3.1.2.20, 3.1.2.-). Catalysed by acyl-CoA thioesterase I: A6B44_01725; acyl-CoA thioesterase II: A6B44_06605; acyl-CoA thioesterase: A6B44_05770.
